# Protein homeostasis > protein quality control > ER Quality Control (ERQC) machinery > calnexin/calreticulin chaperone system > CNX-CRT cycle > lectin chaperone (CNX)

Organism: Oryza sativa Kitaake
Source: MapMan bin assignment (PLAZA 5.0)

Genes assigned to this bin (1):
- OsKitaake04g114500

Identifier: 19.1.1.1.1.1
Parent bin: Protein homeostasis > protein quality control > ER Quality Control (ERQC) machinery > calnexin/calreticulin chaperone system > CNX-CRT cycle
